D-glycero-D-manno-heptose 7-phosphate biosynthesis in Ramlibacter tataouinensis

Class: Carbohydrate biosynthesis. Proteins placed by automatic annotation (unreviewed entries).

Sub-pathway: D-glycero-alpha-D-manno-heptose 7-phosphate and D-glycero-beta-D-manno-heptose 7-phosphate from sedoheptulose 7-phosphate
Step 1 of 1: D-sedoheptulose-7-phosphate isomerase (EC 5.3.1.28). Genes: gmhA (UC35_11950, A0A127JUC1)
  2 D-sedoheptulose 7-phosphate = D-glycero-alpha-D-manno-heptose 7-phosphate + D-glycero-beta-D-manno-heptose 7-phosphate [RHEA:27489]
